NADH dehydrogenase in Akkermansia muciniphila ATCC BAA-835

Genome GCF_000020225.1 (Verrucomicrobiota); 14 of 15 orthologous groups present.

- NuoB, NADH:ubiquinone oxidoreductase 20 kD subunit (chain B) or related Fe-S oxidoreductase (COG0377; EC 7.1.1.2): AMUC_RS11505 (WP_012421178.1, 193 aa)
  a ubiquinone + NADH + 5 H(+)(in) = a ubiquinol + NAD(+) + 4 H(+)(out)
- NuoD, NADH:ubiquinone oxidoreductase 49 kD subunit (chain D) (COG0649; EC 7.1.1.2): AMUC_RS08615 (WP_012420649.1, 414 aa)
  a ubiquinone + NADH + 5 H(+)(in) = a ubiquinol + NAD(+) + 4 H(+)(out)
- NuoK, NADH:ubiquinone oxidoreductase subunit 11 or 4L (chain K) (COG0713; EC 7.1.1.2): AMUC_RS08580 (WP_220789211.1, 107 aa)
  a ubiquinone + NADH + 5 H(+)(in) = a ubiquinol + NAD(+) + 4 H(+)(out)
- NuoA, NADH:ubiquinone oxidoreductase subunit 3 (chain A) (COG0838; EC 7.1.1.2): AMUC_RS08295 (WP_012420587.1, 126 aa)
  a ubiquinone + NADH + 5 H(+)(in) = a ubiquinol + NAD(+) + 4 H(+)(out)
- NuoJ, NADH:ubiquinone oxidoreductase subunit 6 (chain J) (COG0839; EC 7.1.1.2): AMUC_RS12095 (WP_012420643.1, 236 aa)
  a ubiquinone + NADH + 5 H(+)(in) = a ubiquinol + NAD(+) + 4 H(+)(out)
- NuoC, NADH:ubiquinone oxidoreductase 27 kD subunit (chain C) (COG0852; EC 7.1.1.2): AMUC_RS11510 (WP_012421179.1, 194 aa)
  a ubiquinone + NADH + 5 H(+)(in) = a ubiquinol + NAD(+) + 4 H(+)(out)
- NuoH, NADH:ubiquinone oxidoreductase subunit 1 (chain H) (COG1005; EC 7.1.1.2): AMUC_RS08595 (WP_012420645.1, 422 aa)
  a ubiquinone + NADH + 5 H(+)(in) = a ubiquinol + NAD(+) + 4 H(+)(out)
- NuoN, NADH:ubiquinone oxidoreductase subunit 2 (chain N) (COG1007; EC 7.1.1.2): AMUC_RS08565 (WP_012420639.1, 460 aa)
  a ubiquinone + NADH + 5 H(+)(in) = a ubiquinol + NAD(+) + 4 H(+)(out)
- NuoM, NADH:ubiquinone oxidoreductase subunit 4 (chain M) (COG1008; EC 7.1.1.2): AMUC_RS08570 (WP_012420640.1, 474 aa)
  a ubiquinone + NADH + 5 H(+)(in) = a ubiquinol + NAD(+) + 4 H(+)(out)
- NuoL, Membrane H+-translocase/NADH:ubiquinone oxidoreductase subunit 5 (chain L)/Multisubunit Na+/H+ antiporter, MnhA subunit (COG1009; EC 7.1.1.2): AMUC_RS08575 (WP_012420641.1, 610 aa)
  a ubiquinone + NADH + 5 H(+)(in) = a ubiquinol + NAD(+) + 4 H(+)(out)
- NuoG, NADH dehydrogenase/NADH:ubiquinone oxidoreductase 75 kD subunit (chain G) (COG1034; EC 7.1.1.2): AMUC_RS08600 (WP_022198758.1, 578 aa)
  a ubiquinone + NADH + 5 H(+)(in) = a ubiquinol + NAD(+) + 4 H(+)(out)
- NuoI, Formate hydrogenlyase subunit 6/NADH:ubiquinone oxidoreductase 23 kD subunit (chain I) (COG1143; EC 7.1.1.2): AMUC_RS05175 (WP_052294451.1, 585 aa), AMUC_RS08590 (WP_012420644.1, 187 aa)
  a ubiquinone + NADH + 5 H(+)(in) = a ubiquinol + NAD(+) + 4 H(+)(out)
- NuoF, NADH:ubiquinone oxidoreductase, NADH-binding 51 kD subunit (chain F) (COG1894; EC 7.1.1.2): AMUC_RS08605 (WP_012420647.1, 466 aa)
  a ubiquinone + NADH + 5 H(+)(in) = a ubiquinol + NAD(+) + 4 H(+)(out)
- NuoE, NADH:ubiquinone oxidoreductase 24 kD subunit (chain E) (COG1905; EC 7.1.1.2): AMUC_RS08610 (WP_012420648.1, 193 aa)
  a ubiquinone + NADH + 5 H(+)(in) = a ubiquinol + NAD(+) + 4 H(+)(out)
Not found in this genome: NDUFA12 (COG3761)
